Organism: Phytoactinopolyspora halophila. Proteins placed by automatic annotation (unreviewed entries).

Sub-pathway: D-xylulose 5-phosphate from L-arabinose (bacterial route)
Step 1 of 3: L-arabinose isomerase (EC 5.3.1.4). Genes: araA (DPM12_04350, A0A329R1J5)
  beta-L-arabinopyranose = L-ribulose [RHEA:14821]
Step 2 of 3: ribulokinase (EC 2.7.1.16). Genes: araB (DPM12_04340, A0A329R0B7)
  L-ribulose + ATP = L-ribulose 5-phosphate + ADP + H(+) [RHEA:22072]
  D-ribulose + ATP = D-ribulose 5-phosphate + ADP + H(+) [RHEA:17601]

Pathway: L-arabinose degradation via L-ribulose (carbohydrate degradation) in Phytoactinopolyspora halophila.
